Two-component system - Bacillus halotolerans
KEGG pathway bht02020
Organism: Bacillus halotolerans (Prokaryotes > Bacteria > Bacilli > Bacillus)
Projected from a reference pathway through KEGG orthologs, so not all of it need apply to this organism.
Only part of this genome's gene assignments is listed here.
Class: Environmental Information Processing > Signal transduction

Interactions and regulation (reference wiring, genes placed by orthology):
  Key: -> activation, -| inhibition, => induced expression, =| repressed expression, --- binding, -+- dissociation, ..> indirect effect, -/- lost interaction, ... state change.
  Orthophosphate is linked to DIC78_17055 [phoR] (relation type not given)
  DIC78_14020 [desK] -> DIC78_14025 [desR]/DIC78_20995 [desR] (phosphorylation)
  DIC78_02450 [mcp]/DIC78_08250 [mcp]/DIC78_15600 [mcp] -> DIC78_00220 [cheY]; DIC78_01175 [cheB] (phosphorylation)
  DIC78_01175 [cheB] -| DIC78_02450 [mcp]/DIC78_08250 [mcp]/DIC78_15600 [mcp] (demethylation)
  DIC78_02165 [kinC] -> spo0A (phosphorylation)
  (S)-Malate is linked to DIC78_15425 [yufL] (relation type not given)

Genes:
  DIC78_12460: NAD-dependent malic enzyme [K00027; EC 1.1.1.38]
  DIC78_16650: NAD-dependent malic enzyme [K00027; EC 1.1.1.38]
  DIC78_16995: NAD-dependent malic enzyme [K00027; EC 1.1.1.38]
  DIC78_19700: NAD-dependent malic enzyme [K00027; EC 1.1.1.38]
  narH (DIC78_12345): nitrate reductase / nitrite oxidoreductase, beta subunit [K00371; EC 1.7.5.1, 1.7.99.-]
  narI (DIC78_12355): nitrate reductase gamma subunit [K00374; EC 1.7.5.1, 1.7.99.-]
  DIC78_16240: hypothetical protein [K00426; EC 7.1.1.7]
  DIC78_04445: acetyl-CoA C-acyltransferase [K00626; EC 2.3.1.9]
  DIC78_19370: acetyl-CoA C-acetyltransferase [K00626; EC 2.3.1.9]
  DIC78_13815: glycoside hydrolase family 68 protein [K00692; EC 2.4.1.10]
  DIC78_20710: CoA transferase subunit A [K01034; EC 2.8.3.8, 2.8.3.9]
  DIC78_20715: acyl CoA:acetate/3-ketoacid CoA transferase subunit beta [K01035; EC 2.8.3.8, 2.8.3.9]
  DIC78_04940: alkaline phosphatase [K01077; EC 3.1.3.1]
  DIC78_06970: alkaline phosphatase [K01077; EC 3.1.3.1]
  DIC78_08695: alkaline phosphatase [K01113; EC 3.1.3.1]
  DIC78_00115: endoglucanase [K01179; EC 3.2.1.4]
  glsA (DIC78_01985): glutaminase [K01425; EC 3.5.1.2]
  glsA (DIC78_08800): glutaminase [K01425; EC 3.5.1.2]
  glnA (DIC78_00590): type I glutamate--ammonia ligase [K01915; EC 6.3.1.2]
  ctaA (DIC78_01965): heme a synthase [K02259; EC 1.17.99.9]
  DIC78_10230: chromosomal replication initiator protein DnaA [K02313]
  flgM (DIC78_13380): negative regulator of flagellin synthesis FlgM [K02398]
  rpoN (DIC78_13955): RNA polymerase sigma-54 factor [K03092]
  dltA (DIC78_11690): D-alanine--poly(phosphoribitol) ligase subunit 1 [K03367; EC 6.1.1.13]
  DIC78_02450: methyl-accepting chemotaxis protein [K03406]
  DIC78_08250: methyl-accepting chemotaxis protein [K03406]
  DIC78_15600: chemotaxis protein [K03406]
  DIC78_01175: chemotaxis response regulator protein-glutamate methylesterase [K03412; EC 3.1.1.61, 3.5.1.44]
  DIC78_00220: response regulator [K03413]
  csrA (DIC78_13410): carbon storage regulator [K03563]
  dltB (DIC78_11685): membrane protein involved in D-alanine export [K03739]
  dltD (DIC78_11675): D-alanine transfer protein [K03740]
  lrgA (DIC78_17150): holin-like protein [K05338]
  lrgB (DIC78_17155): holin-like protein LrgB [K05339]
  uraH (DIC78_14970): 5-hydroxyisourate hydrolase [K07127; EC 3.5.2.17]
  DIC78_20785: peptidase M15 [K07260; EC 3.4.17.14]
  DIC78_17055: PAS domain S-box protein [K07636; EC 2.7.13.3]
  walK (DIC78_10730): two-component system, OmpR family, sensor histidine kinase VicK [K07652; EC 2.7.13.3]
  DIC78_14025: DNA-binding response regulator [K07693]
  DIC78_20995: DNA-binding response regulator [K07693]
  DIC78_15465: sensor histidine kinase [K07697; EC 2.7.13.3]
  DIC78_02165: PAS domain-containing sensor histidine kinase [K07698; EC 2.7.13.3]
  spo0A (DIC78_19340): two-component system, response regulator, stage 0 sporulation protein A [K07699]
  DIC78_17140: sensor histidine kinase [K07704; EC 2.7.13.3]
  DIC78_14020: sensor histidine kinase [K07778; EC 2.7.13.3]
  DIC78_15425: two-component system sensor histidine kinase DcuS [K11614; EC 2.7.13.3]
  DIC78_08640: GHKL domain-containing protein [K11640; EC 2.7.13.3]
  DIC78_11680: D-alanine--poly(phosphoribitol) ligase subunit 2 [K14188; EC 6.1.1.13]
  mprF (DIC78_05565): phosphatidylglycerol lysyltransferase [K14205; EC 2.3.2.3]
